Organism: Actinomarinicola tropica. Proteins placed by automatic annotation (unreviewed entries).

Sub-pathway: S-adenosyl-L-methionine from L-methionine
Step 1 of 1: methionine adenosyltransferase (EC 2.5.1.6). Genes: metK (GH723_08795, A0A5Q2RE54)
  L-methionine + ATP + H2O = S-adenosyl-L-methionine + phosphate + diphosphate [RHEA:21080]

Pathway: S-adenosyl-L-methionine biosynthesis (amino-acid biosynthesis) in Actinomarinicola tropica.
